Pathway: Ubiquinone and other terpenoid-quinone biosynthesis - Skermania pinensis
KEGG pathway spin00130
Organism: Skermania pinensis (Prokaryotes > Bacteria > Actinomycetota > Skermania)
Derived from the reference map by orthology, which does not show that the pathway is active here.
Class: Metabolism > Metabolism of cofactors and vitamins

Ubiquinone (UQ), also called coenzyme Q, and plastoquinone (PQ) are electron carriers in oxidative phosphorylation and photosynthesis, respectively. The quinoid nucleus of ubiquinone is derived from the shikimate pathway; 4-hydroxybenzoate is directly formed from chorismate in bacteria, while it can be formed from either chorismate or tyrosine in yeast. The following biosynthesis of terpenoid moiety involves reactions of prenylation, decarboxylation, and three hydroxylations alternating with three methylations. The order of these reactions are somewhat different between bacteria and yeast. Phylloquinone (vitamin K1), menaquinone (vitamin K2), and tocopherol (vitamin E) are fat-soluble vitamins. Phylloquinone is a compound present in all photosynthetic plants serving as a cofactor for photosystem I-mediated electron transport. Menaquinone is an obligatory component of the electron-transfer pathway in bacteria.

## Menaquinone biosynthesis, chorismate (+ polyprenyl-PP) => menaquinol (module M00116, partly present)
1) Chorismate <=> Isochorismate (R01717, EC 5.4.4.2). Catalysed by isochorismate synthase: KV203_18665.
2) Isochorismate => 2-Succinyl-5-enolpyruvyl-6-hydroxy-3-cyclohexene-1-carboxylate. Isochorismate + 2-Oxoglutarate <=> 2-Succinyl-5-enolpyruvyl-6-hydroxy-3-cyclohexene-1-carboxylate + CO2 (R08165, EC 2.2.1.9). Catalysed by 2-succinyl-5-enolpyruvyl-6-hydroxy-3-cyclohexene-1-carboxylate synthase: menD (KV203_03345).
3) 2-Succinyl-5-enolpyruvyl-6-hydroxy-3-cyclohexene-1-carboxylate => (1R,6R)-6-Hydroxy-2-succinylcyclohexa-2,4-diene-1-carboxylate. Reaction R08166. No gene is listed for this step.
4) (1R,6R)-6-Hydroxy-2-succinylcyclohexa-2,4-diene-1-carboxylate => 2-Succinylbenzoate. 2-Succinylbenzoate + H2O <=> (1R,6R)-6-Hydroxy-2-succinylcyclohexa-2,4-diene-1-carboxylate (R04031, EC 4.2.1.113). Catalysed by o-succinylbenzoate synthase: KV203_03335.
5) 2-Succinylbenzoate => 2-Succinylbenzoyl-CoA. ATP + 2-Succinylbenzoate + CoA <=> AMP + Diphosphate + 2-Succinylbenzoyl-CoA (R04030, EC 6.2.1.26). Catalysed by o-succinylbenzoate---CoA ligase: menE (KV203_03295).
6) 2-Succinylbenzoyl-CoA <=> 1,4-Dihydroxy-2-naphthoyl-CoA. 2-Succinylbenzoyl-CoA <=> 1,4-Dihydroxy-2-naphthoyl-CoA + H2O (R07263, EC 4.1.3.36). Catalysed by naphthoate synthase: KV203_03325.
7) 1,4-Dihydroxy-2-naphthoyl-CoA => 1,4-Dihydroxy-2-naphthoate. 1,4-Dihydroxy-2-naphthoyl-CoA + H2O <=> 1,4-Dihydroxy-2-naphthoate + CoA (R07262, EC 3.1.2.28). Catalysed by 1,4-dihydroxy-2-naphthoyl-CoA hydrolase: KV203_10605.
8) 1,4-Dihydroxy-2-naphthoate + all-trans-Polyprenyl diphosphate => Demethylmenaquinol. all-trans-Polyprenyl diphosphate + 1,4-Dihydroxy-2-naphthoate <=> Demethylmenaquinol + Diphosphate + CO2 (R10757, EC 2.5.1.74). Catalysed by 1,4-dihydroxy-2-naphthoate polyprenyltransferase: KV203_03125.
9) Demethylmenaquinol => Menaquinol. Demethylmenaquinol + S-Adenosyl-L-methionine <=> Menaquinol + S-Adenosyl-L-homocysteine (R09736, EC 2.1.1.163). Catalysed by demethylmenaquinone methyltransferase / 2-methoxy-6-polyprenyl-1,4-benzoquinol methylase: KV203_03355.

## Further reactions
2-Methoxy-6-all-trans-polyprenyl-1,4-benzoquinol => 5-Methoxy-2-methyl-3-(all-trans-polyprenyl)benzene-1,4-diol. S-Adenosyl-L-methionine + 2-Methoxy-6-all-trans-polyprenyl-1,4-benzoquinol <=> S-Adenosyl-L-homocysteine + 5-Methoxy-2-methyl-3-(all-trans-polyprenyl)benzene-1,4-diol (R09737, EC 2.1.1.201). Catalysed by demethylmenaquinone methyltransferase / 2-methoxy-6-polyprenyl-1,4-benzoquinol methylase: KV203_03355.
2-Polyprenyl-6-methoxy-1,4-benzoquinone + S-Adenosyl-L-methionine <=> 2-Polyprenyl-3-methyl-6-methoxy-1,4-benzoquinone + S-Adenosyl-L-homocysteine (R08774). Catalysed by demethylmenaquinone methyltransferase / 2-methoxy-6-polyprenyl-1,4-benzoquinol methylase: KV203_03355.
